Klebsiella pneumoniae BA28434

Carbohydrate-active enzymes of this genome, by CAZy family (locus or protein name [GenBank protein]).
Taxonomy ID: 573
Lineage: cellular organisms; Bacteria; Pseudomonadati; Pseudomonadota; Gammaproteobacteria; Enterobacterales; Enterobacteriaceae; Klebsiella; complex; Klebsiella pneumoniae
Glycoside Hydrolases (GH) in 69 proteins; GlycosylTransferases (GT) in 44 proteins; Polysaccharide Lyases (PL) in 1 proteins; Carbohydrate Esterases (CE) in 5 proteins; Carbohydrate-Binding Modules (CBM) in 14 proteins

GH1
  C3E96_008530 [QBH57440.1]
  C3E96_016020 [QBH58779.1]
  C3E96_015050 [QBH58596.1]
  C3E96_012355 (AscB) [QBH58107.1]
  C3E96_013880 [QBH58387.1]
  C3E96_002420 [QBH56348.1]
  C3E96_015140 [QBH58613.1]
  C3E96_016440 [QBH58856.1]
GH2
  C3E96_005675 [QBH56932.1]
  C3E96_004465 [QBH56712.1]
GH3
  C3E96_007095 (NagZ) [QBH57187.1]
  C3E96_012315 (BglX) [QBH58100.1]
GH4
  C3E96_004025 [QBH56631.1]
  C3E96_023220 [QBH60075.1]
  C3E96_005740 [QBH56944.1]
  C3E96_006115 [QBH57014.1]
  C3E96_022415 [QBH59937.1]
  C3E96_019860 [QBH59489.1]
  C3E96_020305 [QBH59565.1]
GH5+CBM35
  C3E96_015145 [QBH58614.1]
GH8
  C3E96_019190 [QBH59369.1]
  C3E96_019150 (BcsZ) [QBH59362.1]
GH13
  C3E96_011030 [QBH57877.1]
  C3E96_003080 [QBH56472.1]
  C3E96_019450 [QBH59415.1]
  C3E96_023230 (TreC) [QBH60077.1]
GH18
  C3E96_006285 [QBH57046.1]
GH23
  C3E96_024385 [QBH60272.1]
  C3E96_000565 (EmtA) [QBH56015.1]
  C3E96_022105 [QBH59877.1]
  C3E96_016700 (MltC) [QBH60917.1]
  C3E96_014240 (MltF) [QBH58457.1]
GH23+CBM50+CBM50
  C3E96_025550 (MltD) [QBH60484.1]
GH24
  C3E96_010645 [QBH57814.1]
  C3E96_012735 [QBH58177.1]
GH31
  C3E96_019870 (YicI) [QBH59491.1]
  C3E96_008505 [QBH57435.1]
GH32
  C3E96_016080 [QBH60910.1]
  C3E96_010310 [QBH57756.1]
GH33
  C3E96_004345 [QBH56690.1]
GH35
  C3E96_014160 [QBH58443.1]
GH36
  C3E96_020855 [QBH59663.1]
GH37
  C3E96_000575 [QBH56017.1]
  C3E96_019085 (TreF) [QBH59350.1]
GH42
  C3E96_026710 [QBH60691.1]
GH43
  C3E96_024975 [QBH60383.1]
GH43+CBM91
  C3E96_023685 [QBH60153.1]
  C3E96_016795 [QBH58921.1]
GH53
  C3E96_026705 [QBH60690.1]
GH77
  C3E96_018655 [QBH59265.1]
GH78
  C3E96_003150 [QBH56486.1]
  C3E96_002805 [QBH56422.1]
GH102
  C3E96_015650 (MltA) [QBH58710.1]
GH103
  C3E96_014965 (MltB) [QBH58579.1]
GH105
  C3E96_010860 [QBH57850.1]
GH108
  C3E96_006750 [QBH57129.1]
GH186
  C3E96_007315 (MdoG) [QBH60837.1]
  C3E96_002510 [QBH56366.1]
GHnc
  C3E96_027785 [QBH61093.1]
  C3E96_019445 [QBH59414.1]
  C3E96_003575 [QBH56561.1]
  C3E96_011420 [QBH57945.1]
  C3E96_007140 (YceG) [QBH60831.1]
GT2
  C3E96_019160 [QBH60937.1]
  C3E96_019640 [QBH59448.1]
  C3E96_011840 [QBH58014.1]
  C3E96_011860 [QBH58016.1]
  C3E96_019575 [QBH59436.1]
  C3E96_018960 [QBH59326.1]
  C3E96_007310 (MdoH) [QBH57223.1]
  C3E96_022465 (PgaC) [QBH59947.1]
  C3E96_019210 (BcsA) [QBH59373.1]
  C3E96_019650 [QBH59450.1]
GT4
  C3E96_019635 [QBH59447.1]
  C3E96_011925 [QBH58027.1]
  C3E96_011935 (fragment) [QBH58029.1]
  C3E96_011920 (fragment) [QBH58026.1]
  C3E96_011855 [QBH60882.1]
  C3E96_019630 [QBH59446.1]
  C3E96_011940 (fragment) [QBH58030.1]
GT4+GT2
  C3E96_023665 [QBH60150.1]
GT5
  C3E96_018700 (GlgA) [QBH59274.1]
GT9
  C3E96_019595 (RfaF) [QBH59440.1]
  C3E96_019600 (RfaC) [QBH59441.1]
  C3E96_006385 [QBH57066.1]
  C3E96_019625 (RfaQ) [QBH59445.1]
  C3E96_019615 (fragment) [QBH59443.1]
GT19
  C3E96_025395 (LpxB) [QBH60461.1]
GT20
  C3E96_010875 [QBH57853.1]
GT26
  C3E96_021345 [QBH59751.1]
GT28
  C3E96_024875 (MurG) [QBH60364.1]
GT30
  C3E96_019645 [QBH59449.1]
GT35
  C3E96_018695 [QBH59273.1]
  C3E96_018660 [QBH59266.1]
  C3E96_007685 [QBH57283.1]
GT51
  C3E96_025235 [QBH60431.1]
  C3E96_018560 [QBH59248.1]
  C3E96_017820 [QBH59107.1]
  C3E96_014030 [QBH58417.1]
GT56
  C3E96_021335 [QBH59749.1]
GT73
  C3E96_019605 [QBH59442.1]
GT83
  C3E96_018945 [QBH59323.1]
GT119
  C3E96_024870 (FtsW) [QBH60363.1]
  C3E96_009480 (RodA) [QBH57602.1]
GT120
  C3E96_021340 [QBH59750.1]
GT121
  C3E96_019610 [QBH60943.1]
PL22
  C3E96_016105 [QBH58795.1]
CE4
  C3E96_003375 (PuuE) [QBH56525.1]
CE4+GH153
  C3E96_022470 (PgaB) [QBH59948.1]
CE8
  C3E96_008850 [QBH57502.1]
CE9
  C3E96_009315 [QBH57579.1]
CE11
  C3E96_024905 [QBH60370.1]
CBM34+GH13
  C3E96_026260 (MalZ) [QBH60605.1]
CBM41+CBM48+GH13
  C3E96_025220 (PulA) [QBH60428.1]
CBM48+GH13
  C3E96_018710 (GlgX) [QBH59276.1]
  C3E96_018715 (GlgB) [QBH59277.1]
CBM50
  C3E96_015330 (NlpD) [QBH58650.1]
  C3E96_000175 (MepM) [QBH55947.1]
  C3E96_016365 [QBH58842.1]
  C3E96_003640 (LysM) [QBH56573.1]
CBM61+GH53
  C3E96_014175 [QBH58446.1]